Vesicle trafficking > endocytic trafficking > Retromer-mediated protein recycling > Retromer complex > component VPS29
Zoysia japonica ssp. nagirizaki, MapMan bin assignment (PLAZA 5.0)

Identifier: 22.4.2.1.2
Parent bin: Vesicle trafficking > endocytic trafficking > Retromer-mediated protein recycling > Retromer complex

Genes assigned to this bin (1):
- Zjn_sc00138.1.g00580.1.sm.mk
